Gut microbiome atlas model msp_1831: Alanine, aspartate and glutamate metabolism
Organism: unclassified Lachnospiraceae (metagenomic species pangenome msp_1831)
15 reactions.
The model file names no subsystems; reactions are grouped by the subsystem or pathway that their identifiers have in BiGG, VMH, KEGG or MetaCyc, so a group may be only a fragment of its pathway.

reaction | equation | compartment | EC | gene rule | PMID
rxn00200: 2-Oxoglutaramate amidohydrolase | H2O + 2-Oxoglutaramate -> NH3 + 2-Oxoglutarate | cytosol | 3.5.1.3 | - | -
rxn00085: L-Glutamate:NADP+ oxidoreductase (transaminating) | NADPH + 2-Oxoglutarate + L-Glutamine + H+ -> NADP + 2 L-Glutamate | cytosol | 1.4.1.13 | - | -
rxn00187: L-Glutamate:ammonia ligase (ADP-forming) | ATP + NH3 + L-Glutamate -> ADP + Phosphate + L-Glutamine + H+ | cytosol | 6.3.1.2 | - | -
rxn00189: L-Glutamine amidohydrolase | H2O + L-Glutamine -> NH3 + L-Glutamate | cytosol | 3.5.1.2, 3.5.1.38, 6.3.5.5 | - | -
rxn00194: L-Glutamate 1-carboxy-lyase | L-Glutamate + H+ -> CO2 + GABA | cytosol | 4.1.1.15, 4.1.1.19 | - | -
rxn01204: 4-Aminobutanoate:2-oxoglutarate aminotransferase | 2-Oxoglutarate + GABA <-> L-Glutamate + 4-Oxobutanoate | cytosol | 2.6.1.19 | - | -
rxn00260: L-Aspartate:2-oxoglutarate aminotransferase | 2-Oxoglutarate + L-Aspartate <-> L-Glutamate + Oxaloacetate | cytosol | 2.6.1.1 | - | -
rxn00555: L-Glutamine:D-fructose-6-phosphate aminotransferase (hexose | L-Glutamine + D-fructose-6-phosphate -> L-Glutamate + D-Glucosamine phosphate | cytosol | 2.6.1.16 | - | -
rxn00184: L-Glutamate:NADP+ oxidoreductase (deaminating) | NADPH + NH3 + 2-Oxoglutarate + H+ -> H2O + NADP + L-Glutamate | cytosol | 1.4.1.3, 1.4.1.4 | - | -
rxn00254: 2-Oxosuccinamate amidohydrolase | H2O + 2-Oxosuccinamate -> NH3 + Oxaloacetate | cytosol | 3.5.1.3 | - | -
rxn00342: L-Asparagine amidohydrolase | H2O + L-Asparagine -> NH3 + L-Aspartate | cytosol | 3.5.1.1, 3.5.1.38 | - | -
rxn00262: L-Aspartic acid:oxygen oxidoreductase (deaminating) | H2O + O2 + L-Aspartate -> NH3 + H2O2 + Oxaloacetate | cytosol | 1.4.3.2, 1.4.3.16 | - | -
rxn00279: L-Aspartate 4-carboxy-lyase | L-Aspartate + H+ -> CO2 + L-Alanine | cytosol | 4.1.1.12 | - | -
rxn01434: L-Citrulline:L-aspartate ligase (AMP-forming) | ATP + L-Aspartate + Citrulline <-> PPi + AMP + L-Argininosuccinate | cytosol | 6.3.4.5 | - | -
rxn00802: N-(L-Argininosuccinate) arginie-lyase | L-Argininosuccinate -> L-Arginine + Fumarate | cytosol | 4.3.2.1 | - | -